Biotin biosynthesis in Salinibacterium xinjiangense

Class: Cofactor biosynthesis. Proteins placed by automatic annotation (unreviewed entries).

Sub-pathway: 7,8-diaminononanoate from 8-amino-7-oxononanoate (SAM route)
Step 1 of 1: adenosylmethionine--8-amino-7-oxononanoate transaminase (EC 2.6.1.62). Genes: bioA (SAMN06296378_2922, A0A2C9A3Q4)
  (8S)-8-amino-7-oxononanoate + S-adenosyl-L-methionine = S-adenosyl-4-methylsulfanyl-2-oxobutanoate + (7R,8S)-7,8-diammoniononanoate [RHEA:16861]

Sub-pathway: biotin from 7,8-diaminononanoate
Step 1 of 2: dethiobiotin synthase (EC 6.3.3.3). Genes: bioD (SAMN06296378_2925, A0A2C9A3G7)
  (7R,8S)-7,8-diammoniononanoate + CO2 + ATP = (4R,5S)-dethiobiotin + ADP + phosphate + 3 H(+) [RHEA:15805]
Step 2 of 2: biotin synthase (EC 2.8.1.6). Genes: bioB (SAMN06296378_2921, A0A2C9A3N0)
  (4R,5S)-dethiobiotin + (sulfur carrier)-SH + 2 reduced [2Fe-2S]-[ferredoxin] + 2 S-adenosyl-L-methionine = (sulfur carrier)-H + biotin + 2 5'-deoxyadenosine + 2 L-methionine + 2 oxidized [2Fe-2S]-[ferredoxin] [RHEA:22060]
